Vesicle trafficking > Golgi-ER retrograde trafficking > Coat protein I (COPI) coatomer machinery > coat protein complex > cargo adaptor F-subcomplex > subunit delta
Prasinoderma coloniale, MapMan bin assignment (PLAZA 5.0)

Identifier: 22.2.1.1.4.3
Parent bin: Vesicle trafficking > Golgi-ER retrograde trafficking > Coat protein I (COPI) coatomer machinery > coat protein complex > cargo adaptor F-subcomplex

Genes assigned to this bin (1):
- PRCOL_00001150
